Organism: Callithrix jacchus

Receptors in cell-cell communication lists:
1. ITGA4: listed by ConnectomeDB2025; inferred from the human pair; PMID 16517605
2. ITGA5: listed by ConnectomeDB2025; inferred from the human pair; PMID 16517605
3. ITGB1: listed by ConnectomeDB2025; inferred from the human pair; PMID 16517605

Ligand: MIA